MapMan bin: RNA processing > RNA surveillance > exosome complex > associated co-factor activities > SUPERKILLER (SKI) regulation complex > RNA helicase component SKI2
Species: Phyllostachys edulis
Database: MapMan bin assignment (PLAZA 5.0)
Identifier: 16.4.1.2.6.1
Parent bin: RNA processing > RNA surveillance > exosome complex > associated co-factor activities > SUPERKILLER (SKI) regulation complex

Genes assigned to this bin (1):
- PH02Gene32211
